Pectin degradation in Streptomyces luteogriseus

Class: Glycan metabolism. Proteins placed by automatic annotation (unreviewed entries).

Sub-pathway: 2-dehydro-3-deoxy-D-gluconate from pectin
Step 1 of 5: pectinesterase (EC 3.1.1.11). Genes: BJ965_005970 (A0A7W7GKV1)
  [(1->4)-alpha-D-galacturonosyl methyl ester](n) + n H2O = [(1->4)-alpha-D-galacturonosyl](n) + n methanol + n H(+) [RHEA:22380]
